Pathway: O-Antigen nucleotide sugar biosynthesis - Ligilactobacillus ruminis
KEGG pathway lrm00541
Organism: Ligilactobacillus ruminis (Prokaryotes > Bacteria > Bacilli > Ligilactobacillus)
Genes are placed on KEGG's reference pathway by orthology. The organism may not use every step.
Class: Metabolism > Glycan biosynthesis and metabolism

dTDP-L-Rha biosynthesis, Glc-1P => dTDP-L-Rha (module M00793, complete in this genome)
Step 1: D-Glucose 1-phosphate => dTDP-glucose. dTTP + D-Glucose 1-phosphate <=> Diphosphate + dTDP-glucose (R02328, EC 2.7.7.24). Catalysed by glucose-1-phosphate thymidylyltransferase: rmlA (LRC_01110).
Step 2: dTDP-glucose => dTDP-4-oxo-6-deoxy-D-glucose. dTDP-glucose <=> dTDP-4-oxo-6-deoxy-D-glucose + H2O (R06513, EC 4.2.1.46). Catalysed by dTDP-glucose 4,6-dehydratase: LRC_01120.
Step 3: dTDP-4-oxo-6-deoxy-D-glucose <=> dTDP-4-dehydro-beta-L-rhamnose (R06514, EC 5.1.3.13). Catalysed by dTDP-4-dehydrorhamnose 3,5-epimerase: rmlC (LRC_01140).
Step 4: dTDP-4-dehydro-beta-L-rhamnose => dTDP-L-rhamnose. dTDP-L-rhamnose + NADP+ <=> dTDP-4-dehydro-beta-L-rhamnose + NADPH + H+ (R02777, EC 1.1.1.133). Catalysed by dTDP-4-dehydrorhamnose reductase: rmlD (LRC_01130).

Further reactions
  UDP-glucose => UDP-glucuronate. UDP-glucose + H2O + 2 NAD+ <=> UDP-glucuronate + 2 NADH + 2 H+ (R00286, EC 1.1.1.22). Catalysed by UDPglucose 6-dehydrogenase: LRC_01090.
  UDP-N-acetyl-alpha-D-glucosamine <=> UDP-N-acetyl-D-mannosamine (R00420, EC 5.1.3.14). Catalysed by UDP-N-acetylglucosamine 2-epimerase (non-hydrolysing): wecB (LRC_06750).
  D-Glucose 1-phosphate <=> UDP-glucose. UTP + D-Glucose 1-phosphate <=> Diphosphate + UDP-glucose (R00289, EC 2.7.7.9). Catalysed by UTP--glucose-1-phosphate uridylyltransferase: galU (LRC_06790).
  N-Acetyl-alpha-D-glucosamine 1-phosphate => UDP-N-acetyl-alpha-D-glucosamine. UTP + N-Acetyl-alpha-D-glucosamine 1-phosphate <=> Diphosphate + UDP-N-acetyl-alpha-D-glucosamine (R00416, EC 2.7.7.23). Catalysed by bifunctional UDP-N-acetylglucosamine pyrophosphorylase / glucosamine-1-phosphate N-acetyltransferase: glmU (LRC_04580).

Modules complete in this genome
  dTDP-L-Rha biosynthesis, Glc-1P => dTDP-L-Rha (M00793)
